Polypeptide chain elongation in Metabacillus harenarius

Class: Protein biosynthesis. Proteins placed by automatic annotation (unreviewed entries).

Other members. Genes: efp (A9C19_06590, A0A1L3MQ11)
